Organism: Cenchrus purpureus
Source: MapMan bin assignment (PLAZA 5.0)

Genes assigned to this bin (4):
GWHGAORA062192, GWHGAORA022404, GWHGAORA016616, GWHGAORA056621

MapMan bin: Nucleotide metabolism > deoxynucleotides > biosynthesis > ribonucleoside-diphosphate reductase heterodimer > small subunit
Identifier: 6.3.1.1.2
Parent bin: Nucleotide metabolism > deoxynucleotides > biosynthesis > ribonucleoside-diphosphate reductase heterodimer
